Organism: Blastococcus colisei. Proteins placed by automatic annotation (unreviewed entries).

Sub-pathway: ppGpp from GTP
Step 1 of 2: GTP diphosphokinase (EC 2.7.6.5). Genes: FHU33_2745 (A0A543PGX1)
  GTP + ATP = guanosine 3'-diphosphate 5'-triphosphate + AMP [RHEA:22088]

Pathway: ppGpp biosynthesis (purine metabolism) in Blastococcus colisei.
